# Redox homeostasis > glutathione-based redox regulation > glutathione biosynthesis

Organism: Oryza alta
Source: MapMan bin assignment (PLAZA 5.0)

Redox homeostasis > glutathione-based redox regulation > glutathione biosynthesis > gamma-glutamyl:cysteine ligase (2):
- GWHGAZTO032563
- GWHGAZTO081608

Redox homeostasis > glutathione-based redox regulation > glutathione biosynthesis > glutathione synthetase (GS) (8):
GWHGAZTO012885, GWHGAZTO014036, GWHGAZTO015288, GWHGAZTO064914, GWHGAZTO066191, GWHGAZTO066192, GWHGAZTO067161, GWHGAZTO067162

Identifier: 10.3.1
Parent bin: Redox homeostasis > glutathione-based redox regulation
Child terms with annotated genes: Redox homeostasis > glutathione-based redox regulation > glutathione biosynthesis > gamma-glutamyl:cysteine ligase (2); Redox homeostasis > glutathione-based redox regulation > glutathione biosynthesis > glutathione synthetase (GS) (8)
